MapMan bin: Amino acid metabolism > biosynthesis > glutamate family > glutamate-derived amino acids > proline > alternative pathway > pyrroline-2-carboxylate reductase
Species: Micromonas commoda
Database: MapMan bin assignment (PLAZA 5.0)
Identifier: 4.1.1.1.4.2.1
Parent bin: Amino acid metabolism > biosynthesis > glutamate family > glutamate-derived amino acids > proline > alternative pathway

Genes assigned to this bin (1):
- MCO10G161
